PpGpp biosynthesis in Ureibacillus manganicus DSM 26584

Class: Purine metabolism. Proteins placed by automatic annotation (unreviewed entries).

Sub-pathway: ppGpp from GTP
Step 1 of 2: GTP diphosphokinase (EC 2.7.6.5). Genes: CD29_09645 (A0A0A3IUX2)
  GTP + ATP = guanosine 3'-diphosphate 5'-triphosphate + AMP [RHEA:22088]

Not placed at a step:
Other members. Genes: CD29_01300 (A0A0A3I6Z2)
